GMP biosynthesis via salvage pathway in Shimia marina

Class: Purine metabolism. Proteins placed by automatic annotation (unreviewed entries).

Sub-pathway: GMP from guanine
Step 1 of 1: hypoxanthine phosphoribosyltransferase (EC 2.4.2.8); xanthine phosphoribosyltransferase (EC 2.4.2.22). Genes: gpt (SHM7688_03852, A0A0P1EUR2)
  IMP + diphosphate = hypoxanthine + 5-phospho-alpha-D-ribose 1-diphosphate [RHEA:17973]
  GMP + diphosphate = guanine + 5-phospho-alpha-D-ribose 1-diphosphate [RHEA:25424]
  XMP + diphosphate = xanthine + 5-phospho-alpha-D-ribose 1-diphosphate [RHEA:10800]
